TUBGCP3: predicted functional interactions
Reactome functional interaction network. Organism: Homo sapiens.

- TUBGCP3 has a predicted functional interaction (classifier score) with NEK7 (0.89).